MapMan bin: External stimuli response > temperature > sensing and signalling > temperature sensor protein (PHY-B)
Species: Magnolia biondii
Database: MapMan bin assignment (PLAZA 5.0)
Identifier: 26.4.1.2
Parent bin: External stimuli response > temperature > sensing and signalling

Genes assigned to this bin (3):
- MBI07_g07807_MAGBIO
- MBI18_g37556_MAGBIO
- MBI19_g03246_MAGBIO
